Pathway: Cadherin signaling - Salvelinus sp. IW2-2015 (Arctic char) (part 2 of 2)
KEGG pathway salp04519
Organism: Salvelinus sp. IW2-2015 (Arctic char) (Eukaryotes > Animals > Fishes > other Teleostei)
Projected from a reference pathway through KEGG orthologs, so not all of it need apply to this organism.

Genes:
  111967645: inhibitor of nuclear factor kappa-B kinase subunit alpha isoform X1 [K04467; EC 2.7.11.10]
  111978057: inhibitor of nuclear factor kappa-B kinase subunit alpha isoform X1 [K04467; EC 2.7.11.10]
  111978258: inhibitor of nuclear factor kappa-B kinase subunit alpha isoform X1 [K04467; EC 2.7.11.10]
  111957791: transcription factor 7-like 1-B isoform X1 [K04490]
  111961773: transcription factor 7-like 1-B isoform X1 [K04490]
  111974657: transcription factor 7-like 1-B isoform X1 [K04490]
  tcf7l2 (111967698): transcription factor 7-like 2 isoform X1 [K04491]
  111978135: transcription factor 7-like 2 isoform X1 [K04491]
  111968246: histone acetyltransferase p300 [K04498; EC 2.3.1.48]
  111977977: histone acetyltransferase p300 [K04498; EC 2.3.1.48]
  111981198: LOW QUALITY PROTEIN: histone acetyltransferase p300-like [K04498; EC 2.3.1.48]
  112071831: histone acetyltransferase p300-like isoform X1 [K04498; EC 2.3.1.48]
  112072992: histone acetyltransferase p300-like isoform X1 [K04498; EC 2.3.1.48]
  112075858: LOW QUALITY PROTEIN: CREB-binding protein-like [K04498; EC 2.3.1.48]
  112077015: LOW QUALITY PROTEIN: CREB-binding protein-like [K04498; EC 2.3.1.48]
  vangl1 (111970857): vang-like protein 1 isoform X1 [K04510]
  prickle1a (111952847): prickle-like protein 1 [K04511]
  111966651: prickle-like protein 2 isoform X1 [K04511]
  111954004: disheveled-associated activator of morphogenesis 1 isoform X1 [K04512]
  daam1a (111963439): disheveled-associated activator of morphogenesis 1 [K04512]
  111968542: disheveled-associated activator of morphogenesis 1 isoform X1 [K04512]
  daam2 (111969164): disheveled-associated activator of morphogenesis 2 isoform X1 [K04512]
  111963259: Ras homolog gene family, member A [K04513]
  rhoab (111966285): Ras homolog gene family, member A [K04513]
  111966501: Ras homolog gene family, member A [K04513]
  111969745: Ras homolog gene family, member A [K04513]
  111970399: Ras homolog gene family, member A [K04513]
  111976879: Ras homolog gene family, member A [K04513]
  111977180: Ras homolog gene family, member A [K04513]
  112074588: Ras homolog gene family, member A [K04513]
  111956491: LOW QUALITY PROTEIN: rho-associated protein kinase 1-like [K04514; EC 2.7.11.39]
  111979037: rho-associated protein kinase 1 isoform X1 [K04514; EC 2.7.11.39]
  111960581: presenilin-2 [K04522; EC 3.4.23.-]
  111982365: presenilin-2 [K04522; EC 3.4.23.-]
  111951213: cadherin EGF LAG seven-pass G-type receptor 1 isoform X1 [K04600]
  111951305: cadherin EGF LAG seven-pass G-type receptor 1-like [K04600]
  111962159: cadherin EGF LAG seven-pass G-type receptor 1-like [K04600]
  111971911: cadherin EGF LAG seven-pass G-type receptor 1-like [K04600]
  111970591: cadherin EGF LAG seven-pass G-type receptor 2-like [K04601]
  111975553: LOW QUALITY PROTEIN: cadherin EGF LAG seven-pass G-type receptor 2-like [K04601]
  111966898: LOW QUALITY PROTEIN: cadherin EGF LAG seven-pass G-type receptor 3-like [K04602]
  celsr3 (111976886): cadherin EGF LAG seven-pass G-type receptor 3 [K04602]
  111963428: NF-kappa-B inhibitor alpha [K04734]
  111968552: NF-kappa-B inhibitor alpha [K04734]
  111972401: NF-kappa-B inhibitor alpha [K04734]
  112075088: NF-kappa-B inhibitor alpha-like [K04734]
  111955077: transcription factor p65 isoform X1 [K04735]
  111960277: putative transcription factor p65 homolog [K04735]
  scn5lab (111953617): sodium channel protein type 2 subunit alpha-like isoform X1 [K04838]
  112068568: LOW QUALITY PROTEIN: sodium channel protein type 3 subunit alpha-like [K04838]
  111954749: sodium channel subunit beta-1 [K04845]
  111956218: sodium channel subunit beta-1-like [K04845]
  111956238: sodium channel subunit beta-1-like [K04845]
  111958820: sodium channel subunit beta-1-like [K04845]
  112068525: sodium channel subunit beta-1-like [K04845]
  si:ch211-225p5.8 (112068606): sodium channel subunit beta-1-like [K04845]
  scn1ba (112068607): sodium channel subunit beta-1-like [K04845]
  111949469: sodium channel subunit beta-4 isoform X1 [K04848]
  111951008: sodium channel subunit beta-4-like [K04848]
  111960550: sodium channel subunit beta-4-like [K04848]
  111980534: sodium channel subunit beta-4 [K04848]
  erbb2 (111977625): receptor tyrosine-protein kinase erbB-2 [K05083; EC 2.7.10.1]
  111952526: insulin-like growth factor 1 receptor [K05087; EC 2.7.10.1]
  igf1r (111962390): insulin-like growth factor 1 receptor isoform X1 [K05087; EC 2.7.10.1]
  111950745: platelet-derived growth factor receptor beta isoform X1 [K05089; EC 2.7.10.1]
  111965401: platelet-derived growth factor receptor beta isoform X1 [K05089; EC 2.7.10.1]
  111967388: platelet-derived growth factor receptor beta-like isoform X1 [K05089; EC 2.7.10.1]
  111972318: vascular endothelial growth factor receptor 2 isoform X1 [K05098; EC 2.7.10.1]
  met (111952422): hepatocyte growth factor receptor [K05099; EC 2.7.10.1]
  111961046: LOW QUALITY PROTEIN: hepatocyte growth factor receptor-like [K05099; EC 2.7.10.1]
  112075793: tyrosine-protein kinase RYK [K05128; EC 2.7.10.1]
  112075794: tyrosine-protein kinase RYK-like [K05128; EC 2.7.10.1]
  111950755: gamma-aminobutyric acid receptor subunit alpha-1-like [K05175]
  111950949: LOW QUALITY PROTEIN: gamma-aminobutyric acid receptor subunit alpha-3-like [K05175]
  gabra5 (111970901): gamma-aminobutyric acid receptor subunit alpha-5 [K05175]
  111966551: gamma-aminobutyric acid receptor subunit delta [K05184]
  gabrd (111976544): gamma-aminobutyric acid receptor subunit delta [K05184]
  111953154: gamma-aminobutyric acid receptor subunit gamma-3 [K05186]
  gabrg1 (111968610): gamma-aminobutyric acid receptor subunit gamma-1 [K05186]
  gabrg2 (111981635): gamma-aminobutyric acid receptor subunit gamma-2 isoform X1 [K05186]
  111964263: gamma-aminobutyric acid receptor subunit rho-3 [K05190]
  111972535: gamma-aminobutyric acid receptor subunit rho-2-like [K05190]
  112068095: gamma-aminobutyric acid receptor subunit rho-1-like [K05190]
  111964147: gamma-aminobutyric acid receptor subunit beta-4 [K05192]
  rereb (111964192): arginine-glutamic acid dipeptide repeats protein isoform X1 [K05628]
  111970702: arginine-glutamic acid dipeptide repeats protein-like [K05628]
  112069963: arginine-glutamic acid dipeptide repeats protein-like [K05628]
  111969097: cadherin-1-like [K05689]
  cdh31 (111969297): B-cadherin-like [K05689]
  cdh1 (112070103): B-cadherin-like isoform X1 [K05689]
  111971563: catenin alpha [K05691]
  112070240: catenin alpha [K05691]
  112080654: catenin alpha [K05691]
  112074402: actin beta/gamma 1 [K05692]
  111982509: actinin alpha 1/4 [K05699]
  111982854: actinin alpha 1/4 [K05699]
  111951638: vinculin [K05700]
  111968172: vinculin [K05700]
  vclb (111978256): vinculin [K05700]
  111969103: tight junction protein 1 [K05701]
  111974518: tight junction protein 1 [K05701]
  111955697: LOW QUALITY PROTEIN: focal adhesion kinase 1-like [K05725; EC 2.7.10.2]
  111970529: focal adhesion kinase 1 [K05725; EC 2.7.10.2]
  111961547: guanine nucleotide exchange factor VAV [K05730]
  111964081: guanine nucleotide exchange factor VAV [K05730]
  111973555: guanine nucleotide exchange factor VAV [K05730]
  111949633: glucocorticoid receptor DNA-binding factor 1 [K05732]
  111950539: glucocorticoid receptor DNA-binding factor 1 [K05732]
  111960610: glucocorticoid receptor DNA-binding factor 1 [K05732]
  111980814: glucocorticoid receptor DNA-binding factor 1 [K05732]
  enah (111954259): enabled [K05746]
  cyfip2 (111965533): cytoplasmic FMR1 interacting protein [K05749]
  111971089: nck-associated protein 1 isoform X1 [K05750]
  111977703: nck-associated protein 1 isoform X1 [K05750]
  abi2 (111953296): abl interactor 2 [K05751]
  111970930: abl interactor 2 [K05751]
  wasf1 (111954517): wiskott-Aldrich syndrome protein family member 1 [K05753]
  111957153: actin related protein 2/3 complex, subunit 5 [K05754]
  111963766: actin related protein 2/3 complex, subunit 5 [K05754]
  arpc5b (111975413): actin related protein 2/3 complex, subunit 5 [K05754]
  111979611: actin related protein 2/3 complex, subunit 5 [K05754]
  112080618: actin related protein 2/3 complex, subunit 5 [K05754]
  111966567: actin related protein 2/3 complex, subunit 4 [K05755]
  111969918: actin related protein 2/3 complex, subunit 4 [K05755]
  arpc4 (111970111): actin related protein 2/3 complex, subunit 4 [K05755]
  112071682: actin related protein 2/3 complex, subunit 4 [K05755]
  111961683: actin related protein 2/3 complex, subunit 3 [K05756]
  111963970: actin related protein 2/3 complex, subunit 3 [K05756]
  112079136: actin related protein 2/3 complex, subunit 1A/1B [K05757]
  112079137: actin related protein 2/3 complex, subunit 1A/1B [K05757]
  arpc2 (112077620): actin-related protein 2/3 complex subunit 2 [K05758]
  112077960: actin related protein 2/3 complex, subunit 2 [K05758]
  111954123: LOW QUALITY PROTEIN: MAGUK p55 subfamily member 5-like [K06091]
  111963587: LOW QUALITY PROTEIN: MAGUK p55 subfamily member 5-A-like [K06091]
  pals1a (111968462): MAGUK p55 subfamily member 5-A [K06091]
  112071661: angiomotin-like 2a [K06104]
  111956630: nicastrin [K06171]
  ncstn (111979293): nicastrin [K06171]
  zgc:114200 (111961952): gamma-secretase subunit APH-1 [K06172]
  111954331: serine/threonine-protein phosphatase PP1-beta catalytic subunit [K06269; EC 3.1.3.16]
  111957760: serine/threonine-protein phosphatase PP1-gamma catalytic subunit [K06269; EC 3.1.3.16]
  111974671: serine/threonine-protein phosphatase PP1-gamma catalytic subunit [K06269; EC 3.1.3.16]
  ppp1cab (111977895): serine/threonine-protein phosphatase alpha-2 isoform [K06269; EC 3.1.3.16]
  ppp1caa (111980195): serine/threonine-protein phosphatase alpha-2 isoform [K06269; EC 3.1.3.16]
  112068674: serine/threonine-protein phosphatase PP1-beta catalytic subunit-like [K06269; EC 3.1.3.16]
  112075309: serine/threonine-protein phosphatase alpha-2 isoform-like [K06269; EC 3.1.3.16]
  111949368: vasodilator-stimulated phosphoprotein [K06274]
  111950390: vasodilator-stimulated phosphoprotein [K06274]
  vaspb (111960673): vasodilator-stimulated phosphoprotein [K06274]
  111981666: vasodilator-stimulated phosphoprotein [K06274]
  111969244: cadherin-5 [K06533]
  111974278: cadherin-5 [K06533]
  111949377: 14-3-3 protein epsilon isoform X1 [K06630]
  111950376: 14-3-3 protein epsilon isoform X1 [K06630]
  111960497: 14-3-3 protein epsilon isoform X1 [K06630]
  111980334: 14-3-3 protein epsilon isoform X1 [K06630]
  111963825: MOB kinase activator 1B [K06685]
  111974229: MOB kinase activator 1A [K06685]
  si:ch1073-396h14.1 (111952855): disintegrin and metalloproteinase domain-containing protein 10 [K06704; EC 3.4.24.81]
  111969384: disintegrin and metalloproteinase domain-containing protein 10 [K06704; EC 3.4.24.81]
  adam10a (111973806): disintegrin and metalloproteinase domain-containing protein 10 [K06704; EC 3.4.24.81]
  112068468: disintegrin and metalloproteinase domain-containing protein 10-like [K06704; EC 3.4.24.81]
  111972393: cadherin-2-like [K06736]
  111975458: LOW QUALITY PROTEIN: cadherin-2-like [K06736]
  cdh11 (111974130): cadherin 11, type 2, OB-cadherin [K06803]
  111953752: cadherin 20, type 2 [K06807]
  cdh15 (111973808): cadherin 15, M-cadherin [K06809]
  111975001: cadherin 16, KSP-cadherin [K06810]
  ikbkb (111958214): LOW QUALITY PROTEIN: inhibitor of nuclear factor kappa-B kinase subunit beta-like [K07209; EC 2.7.11.10]
  ikbkg (112072968): NF-kappa-B essential modulator-like [K07210]
  111957078: desmoglein 2 [K07597]
  111975461: desmoglein 2 [K07597]
  si:ch73-74h11.1 (111975462): desmoglein 2 [K07597]
  111979160: desmoglein 2 [K07597]
  111956925: desmocollin-2 [K07601]
  111975542: desmocollin-2 [K07601]
  111979414: desmocollin-2-like [K07601]
  si:ch211-243g18.2 (111961273): type I keratin, acidic [K07604]
  krt18b (111962247): type I keratin, acidic [K07604]
  111966855: type I keratin, acidic [K07604]
  111966856: type I keratin, acidic [K07604]
  111970454: type I keratin, acidic [K07604]
  111970982: type I keratin, acidic [K07604]
  krt1-c5 (111974872): type I keratin, acidic [K07604]
  111976645: type I keratin, acidic [K07604]
  111979931: type I keratin, acidic [K07604]
  111980048: type I keratin, acidic [K07604]
  111980080: type I keratin, acidic [K07604]
  111980309: type I keratin, acidic [K07604]
  111981006: type I keratin, acidic [K07604]
  111981473: type I keratin, acidic [K07604]
  111981509: type I keratin, acidic [K07604]
  111982316: type I keratin, acidic [K07604]
  111982367: type I keratin, acidic [K07604]
  krt98 (111982368): type I keratin, acidic [K07604]
  111982372: type I keratin, acidic [K07604]
  111982393: type I keratin, acidic [K07604]
  111982437: type I keratin, acidic [K07604]
  111982454: type I keratin, acidic [K07604]
  111982613: type I keratin, acidic [K07604]
  111962262: type II keratin, basic [K07605]
  111962271: type II keratin, basic [K07605]
  111966853: type II keratin, basic [K07605]
  111966854: type II keratin, basic [K07605]
  111970452: type II keratin, basic [K07605]
  111970453: type II keratin, basic [K07605]
  111970538: type II keratin, basic [K07605]
  111976671: type II keratin, basic [K07605]
  111977284: type II keratin, basic [K07605]
  krt5 (112067742): type II keratin, basic [K07605]
  112071207: type II keratin, basic [K07605]
  111958284: vimentin [K07606]
  111961242: vimentin-like [K07606]
  vimr2 (111967613): alpha-internexin [K07606]
  vim (111973044): vimentin [K07606]
  112070754: desmin-like [K07606]
  111964699: glial fibrillary acidic protein isoform X1 [K07610]
  ngs (112067807): glial fibrillary acidic protein-like isoform X1 [K07610]
  111952297: GTPase KRas [K07827]
  kras (111962485): GTPase KRas [K07827]
  zgc:55558 (112076192): GTPase KRas [K07827]
  rras2 (111969495): ras-related protein R-Ras2 [K07830]
  111974115: LOW QUALITY PROTEIN: ras-related protein R-Ras2-like [K07830]
  111953290: ras-related protein M-Ras isoform X1 [K07831]
  rac2 (111981081): Ras-related C3 botulinum toxin substrate 2 [K07860]
  112070913: Ras-related C3 botulinum toxin substrate 3 [K07861]
  rac3b (112080422): ras-related C3 botulinum toxin substrate 3 isoform X1 [K07861]
  111954348: serine/threonine-protein kinase LATS1 isoform X1 [K08791; EC 2.7.11.1]
  lats2 (111959547): serine/threonine-protein kinase LATS2 [K08791; EC 2.7.11.1]
  112068175: serine/threonine-protein kinase LATS1-like isoform X1 [K08791; EC 2.7.11.1]
  csnk1a1 (111965357): casein kinase I isoform X1 [K08957; EC 2.7.11.1]
  111967340: casein kinase I isoform X1 [K08957; EC 2.7.11.1]
  111952631: transcriptional enhancer factor TEF-1 isoform X1 [K09448]
  111960963: transcriptional enhancer factor TEF-3-like [K09448]
  111962645: transcriptional enhancer factor TEF-1-like isoform X1 [K09448]
  111969349: LOW QUALITY PROTEIN: transcriptional enhancer factor TEF-1 [K09448]
  111969732: transcriptional enhancer factor TEF-5 isoform X1 [K09448]
  111970517: transcriptional enhancer factor TEF-5-like isoform X1 [K09448]
  111971819: transcriptional enhancer factor TEF-3-like [K09448]
  112081152: transcriptional enhancer factor TEF-1-like [K09448]
  111982360: junction plakoglobin [K10056]
  112068018: junction plakoglobin [K10056]
  111949736: unconventional myosin-Ic [K10356]
  111950651: unconventional myosin-Ic isoform X1 [K10356]
  111954799: LOW QUALITY PROTEIN: unconventional myosin-Id-like [K10356]
  111956037: LOW QUALITY PROTEIN: unconventional myosin-Id-like [K10356]
  111958099: unconventional myosin-Ih-like [K10356]
  111959417: unconventional myosin-Ib isoform X1 [K10356]
  111960496: unconventional myosin-Ic [K10356]
  111961461: unconventional myosin-Ih isoform X1 [K10356]
  111967672: LOW QUALITY PROTEIN: unconventional myosin-Id-like [K10356]
  111972279: unconventional myosin-If-like [K10356]
  myo1ha (111974195): unconventional myosin-Ih-like [K10356]
  myo1f (111975915): unconventional myosin-If [K10356]
  111977383: unconventional myosin-Ib isoform X1 [K10356]
  myo1d (111977771): LOW QUALITY PROTEIN: unconventional myosin-Id-like [K10356]
  myo1ea (112073541): unconventional myosin-Ie isoform X1 [K10356]
  dspa (111956506): desmoplakin [K10381]
  111971218: desmoplakin [K10381]
  111975539: desmoplakin [K10381]
  111979761: desmoplakin [K10381]
  111969729: plakophilin 1 [K10387]
  111970468: plakophilin 1 [K10387]
  111970554: plakophilin 1 [K10387]
  pkp2 (111981758): plakophilin 2 [K12642]
  112079311: plakophilin 2 [K12642]
  erbin (111961720): erbb2-interacting protein [K12796]
  111963937: erbb2-interacting protein [K12796]
  112068252: LOW QUALITY PROTEIN: protein phosphatase 1 regulatory subunit 1B-like [K15494]
  ppp1r1b (112068722): protein phosphatase 1 regulatory subunit 1B-like [K15494]
  112079947: protein phosphatase 1 regulatory subunit 1B-like [K15494]
  111954322: 14-3-3 protein zeta [K16197]
  ywhaba (111961416): 14-3-3 protein beta/alpha-1 [K16197]
  111963104: 14-3-3 protein beta/alpha-1 [K16197]
  111966164: 14-3-3 protein beta/alpha-2 [K16197]
  111968887: 14-3-3 protein zeta [K16197]
  111969654: 14-3-3 protein beta/alpha-1 [K16197]
  ywhaqa (111973241): 14-3-3 protein zeta [K16197]
  111976607: 14-3-3 protein beta/alpha-2 [K16197]
  ywhag2 (111949457): 14-3-3 protein gamma-2 [K16198]
  ywhah (111961526): 14-3-3 protein eta [K16198]
  111964098: 14-3-3 protein eta [K16198]
  111980742: 14-3-3 protein gamma-1 [K16198]
  112070312: 14-3-3 protein gamma-1-like [K16198]
  112080497: 14-3-3 protein gamma-2-like [K16198]
  112070488: protocadherin gamma-C5-like isoform X1 [K16497]
  111951084: protocadherin-1-like [K16498]
  pcdh7b (111960280): protocadherin-7 isoform X1 [K16498]
  111966037: protocadherin-11 X-linked [K16498]
  pcdh11 (111967192): LOW QUALITY PROTEIN: protocadherin-11 X-linked-like [K16498]
  111980878: protocadherin-7 [K16498]
  111981961: protocadherin-1-like [K16498]
  pcdh20l (112069181): protocadherin-20-like [K16498]
  112071255: protocadherin-1-like [K16498]
  pcdh9 (112079258): LOW QUALITY PROTEIN: protocadherin-9 [K16498]
  111965722: protocadherin-10-like isoform X1 [K16499]
  111965730: protocadherin-18 isoform X1 [K16499]
  112068343: protocadherin-17-like [K16499]
  112075245: protocadherin-18-like isoform X1 [K16499]
  pcdh15b (111967788): protocadherin-15 [K16500]
  111977924: protocadherin-15 [K16500]
  fat1a (111958334): protocadherin Fat 1 [K16506]
  112074880: LOW QUALITY PROTEIN: protocadherin-16-like [K16507]
  112075543: protocadherin-16-like [K16507]
  112068224: protocadherin Fat 4-like [K16669]
  111964929: LOW QUALITY PROTEIN: LIM domain-containing protein 1 [K16682]
  nf2b (111964438): merlin [K16684]
  nf2 (111974239): merlin [K16684]
  111950508: protein KIBRA [K16685]
  112069981: protein salvador homolog 1-like [K16686]
  111973573: transcriptional coactivator YAP1 [K16687]
  wwtr1 (111971433): WW domain-containing transcription regulator protein 1 [K16820]
  111952960: actin-related protein 2 [K17260]
  111959656: actin-related protein 2 [K17260]
  111960412: actin-related protein 2 [K17260]
  111982334: actin-related protein 2 [K17260]
  111982336: actin-related protein 2 [K17260]
  111954063: rho-associated protein kinase 2 [K17388; EC 2.7.11.39]
  111963391: rho-associated protein kinase 2 isoform X1 [K17388; EC 2.7.11.39]
  rock2a (111968599): rho-associated protein kinase 2 isoform X1 [K17388; EC 2.7.11.39]
  111972970: LOW QUALITY PROTEIN: rho-associated protein kinase 2-like [K17388; EC 2.7.11.39]
  111953817: actin-related protein 3 [K18584]
  actr3b (111953820): actin-related protein 3 [K18584]
  111959571: actin-related protein 3 [K18584]
  111970905: actin-related protein 3 [K18584]
  111973664: actin-related protein 3 [K18584]
  shoc2 (112075782): leucine-rich repeat protein SHOC2 [K19613]
  112080204: ankyrin repeat domain-containing protein 6-like [K21435]
  111971784: harmonin [K21877]
  111968167: Usher syndrome type-1G protein [K21878]
  ush1g (111977595): Usher syndrome type-1G protein [K21878]
  cdh26.2 (111966219): cadherin-13-like isoform X1 [K22658]
  111970184: LIM domain and actin-binding protein 1-like isoform X1 [K23026]
  112072028: protein enabled homolog [K23487]
  cib2 (112070596): calcium and integrin-binding family member 2-like [K23837]
  111961761: LHFPL tetraspan subfamily member 2a protein-like [K23893]
  111956495: transmembrane inner ear expressed protein-like [K23907]
